D-Alanine metabolism in Pseudovibrio sp. (strain FO-BEG1)
Subsystem of Path2Models BMID000000140800, a genome-scale metabolic model of Pseudovibrio sp. (strain FO-BEG1). It holds 3 reactions and 4 genes.
The model assigns no subsystems; reactions are grouped by the KEGG pathway of their KEGG reaction, so a group may be only a fragment of its pathway. Arrows are two-way because the pipeline did not curate directions.

- H(+) + D-alanyl-D-alanine + ADP + phosphate <-> 2 D-alanine zwitterion + ATP in the intracellular. D-alanine:D-alanine ligase (ADP-forming) (EC 6.3.2.4), encoded by PSE_4269.
- pyruvate + D-glutamate <-> D-alanine zwitterion + 2-oxoglutarate in the intracellular. D-Alanine:2-oxoglutarate aminotransferase (EC 2.6.1.21), encoded by PSE_3272.
- D-alanine zwitterion <-> L-alanine zwitterion in the intracellular. alanine racemase (EC 5.1.1.1), encoded by PSE_2712 or PSE_3114.

Genes: PSE_4269, PSE_3272, PSE_2712, PSE_3114